# Carotenoid biosynthesis - Microlunatus phosphovorus
KEGG pathway mph00906
Organism: Microlunatus phosphovorus (Prokaryotes > Bacteria > Actinomycetota > Microlunatus)
Derived from the reference map by orthology, which does not show that the pathway is active here.
Class: Metabolism > Metabolism of terpenoids and polyketides

Lycopene biosynthesis, geranylgeranyl-PP => lycopene (module M00097, complete in this genome)
1) Geranylgeranyl diphosphate => Prephytoene diphosphate. 2 Geranylgeranyl diphosphate <=> Diphosphate + Prephytoene diphosphate (R02065, EC 2.5.1.32). Catalysed by 15-cis-phytoene synthase: crtB (MLP_17770).
2) Prephytoene diphosphate => 15-cis-Phytoene. Prephytoene diphosphate <=> Diphosphate + 15-cis-Phytoene (R04218, EC 2.5.1.32). Catalysed by 15-cis-phytoene synthase: crtB.
3) 15-cis-Phytoene => 15,9'-dicis-Phytofluene. Reaction R09653. No gene is listed for this step.
4) 15,9'-dicis-Phytofluene => 9,15,9'-tricis-zeta-Carotene. Reaction R09654. No gene is listed for this step.
5) 9,15,9'-tricis-zeta-Carotene => 9,9'-dicis-zeta-Carotene. Reaction R09655. No gene is listed for this step.
6) 9,9'-dicis-zeta-Carotene => 7,9,9'-tricis-Neurosporene. Reaction R09656. No gene is listed for this step.
7) 7,9,9'-tricis-Neurosporene => 7,9,7',9'-tetracis-Lycopene. Reaction R09658. No gene is listed for this step.
8) 7,9,7',9'-tetracis-Lycopene => Lycopene. Reaction R07512. No gene is listed for this step.
9) From the product of step 2: 15-cis-Phytoene => all-trans-Phytofluene. 15-cis-Phytoene + Acceptor <=> all-trans-Phytofluene + Reduced acceptor (R09692, EC 1.3.99.28, 1.3.99.29, 1.3.99.31). Catalysed by phytoene desaturase: crtI (MLP_17760).
10) all-trans-Phytofluene => all-trans-zeta-Carotene. all-trans-Phytofluene + Acceptor <=> all-trans-zeta-Carotene + Reduced acceptor (R04787, EC 1.3.99.28, 1.3.99.29, 1.3.99.31). Catalysed by phytoene desaturase: crtI.
11) all-trans-zeta-Carotene => all-trans-Neurosporene. all-trans-zeta-Carotene + Reduced acceptor + Oxygen <=> all-trans-Neurosporene + 2 H2O + Acceptor (R04798, EC 1.3.99.26, 1.3.99.28, 1.3.99.31). Catalysed by phytoene desaturase: crtI.
12) all-trans-Neurosporene => Lycopene. all-trans-Neurosporene + Reduced acceptor + Oxygen <=> Lycopene + Acceptor + 2 H2O (R04800, EC 1.3.99.26, 1.3.99.31). Catalysed by phytoene desaturase: crtI.

Further reactions
- Prephytoene diphosphate => 15-cis-Phytoene. Prephytoene diphosphate <=> all-trans-Phytoene + Diphosphate (R07270, EC 2.5.1.32). Catalysed by 15-cis-phytoene synthase: crtB.
- gamma-Carotene => Chlorobactene. gamma-Carotene + 2 Acceptor <=> Chlorobactene + 2 Reduced acceptor (R07541, EC 1.3.99.39). Catalysed by carotenoid phi-ring synthase / carotenoid chi-ring synthase: MLP_17830.
- beta-Carotene => beta-Isorenieratene. beta-Carotene + 2 Acceptor <=> beta-Isorenieratene + 2 Reduced acceptor (R07857, EC 1.3.99.39). Catalysed by carotenoid phi-ring synthase / carotenoid chi-ring synthase: MLP_17830.
- beta-Isorenieratene => Isorenieratene. beta-Isorenieratene + 2 Acceptor <=> Isorenieratene + 2 Reduced acceptor (R07858, EC 1.3.99.39). Catalysed by carotenoid phi-ring synthase / carotenoid chi-ring synthase: MLP_17830.

Modules complete in this genome
- Lycopene biosynthesis, geranylgeranyl-PP => lycopene (M00097)
